DTTP biosynthesis in Ictidomys tridecemlineatus

Class: Pyrimidine metabolism. Proteins placed by automatic annotation (unreviewed entries).

Other members. Genes: Tyms (I3LXK2)
